Organism: Mimulus guttatus
Source: PlantRegMap
Method: promoter motif matches that lie in conserved elements or pass the FunTFBS conservation filter

Targets with a functional binding site (FunTFBS) (24):
Migut.A00776 Migut.A01198 Migut.C00016 Migut.C01265 Migut.C01393 Migut.C01394 Migut.D00036 Migut.D00862 Migut.D01464 Migut.D02432 Migut.E00750 Migut.E01735 Migut.G00389 Migut.G00574 Migut.G01013 Migut.G01078 Migut.G01199 Migut.H00989 Migut.J01423 Migut.K00682 Migut.L01116 Migut.N00247 Migut.N01954 Migut.N02932

Targets with a motif in a conserved element (65):
Migut.G00049, Migut.L01910, Migut.F00427, Migut.H01415, Migut.L02035, Migut.F01502, Migut.D01601, Migut.M01854, Migut.I00582, Migut.F00033, Migut.L00162, Migut.J01420, Migut.J01372, Migut.B01380, Migut.J00204, Migut.F01281, Migut.D02079, Migut.I00683, Migut.J00509, Migut.J00724, Migut.G01068, Migut.K01463, Migut.N02191, Migut.H00843, Migut.B00755,
Migut.H01344, Migut.D01354, Migut.F01065, Migut.N03216, Migut.H02039, Migut.J01222, Migut.D01955, Migut.N03202, Migut.H01101, Migut.A01187, Migut.G00504, Migut.H00363, Migut.F01018, Migut.K01501, Migut.L00683, Migut.D02102, Migut.B01797, Migut.G01029, Migut.B01237, Migut.M00023, Migut.M01965, Migut.C00552, Migut.I00879, Migut.A00535, Migut.E00719,
Migut.J00777, Migut.D01365, Migut.H02065, Migut.K01491, Migut.F01268, Migut.E01028, Migut.L01942, Migut.L01330, Migut.I00398, Migut.L00290, Migut.M00902, Migut.K00643, Migut.H01880, Migut.N00094, Migut.H01266

Regulon: Migut.F00051 targets
